A KEGG organism pathway
Organism: Glaesserella parasuis SH0165 (Prokaryotes > Bacteria > other Gammaproteobacteria > Glaesserella)
Projected from a reference pathway through KEGG orthologs, so not all of it need apply to this organism.

## Genes
* nanH (HAPS_1616): neuraminidase/exo-alpha-sialidase nanH [K01186; EC 3.2.1.18]
* alfA (HAPS_1536): alpha-L-fucosidase [K01206; EC 3.2.1.51]

This pathway is Lysosome - Glaesserella parasuis SH0165.
KEGG pathway hap04142
Class: Cellular Processes > Transport and catabolism

Lysosomes are membrane-delimited organelles in animal cells serving as the cell's main digestive compartment to which all sorts of macromolecules are delivered for degradation. They contain more than 40 hydrolases in an acidic environment (pH of about 5). After synthesis in the ER, lysosomal enzymes are decorated with mannose-6-phosphate residues, which are recognized by mannose-6-phosphate receptors in the trans-Golgi network. They are packaged into clathrin-coated vesicles and are transported to late endosomes. Substances for digestion are acquired by the lysosomes via a series of processes including endocytosis, phagocytosis, and autophagy.
